Chorismate biosynthesis in Microbacterium oxydans

Class: Metabolic intermediate biosynthesis. Proteins placed by automatic annotation (unreviewed entries).

Sub-pathway: chorismate from D-erythrose 4-phosphate and phosphoenolpyruvate
Step 1 of 7: 3-deoxy-7-phosphoheptulonate synthase (EC 2.5.1.54). Genes: aroH (RS83_02589, A0A0F0L7L9)
  D-erythrose 4-phosphate + phosphoenolpyruvate + H2O = 7-phospho-2-dehydro-3-deoxy-D-arabino-heptonate + phosphate [RHEA:14717]
Step 2 of 7: 3-dehydroquinate synthase (EC 4.2.3.4). Genes: aroB (RS83_02969, A0A0F0L5E3)
  7-phospho-2-dehydro-3-deoxy-D-arabino-heptonate = 3-dehydroquinate + phosphate [RHEA:21968]
Step 3 of 7: 3-dehydroquinate dehydratase (EC 4.2.1.10). Genes: aroQ (RS83_02970, A0A0F0L6H0)
  3-dehydroquinate = 3-dehydroshikimate + H2O [RHEA:21096]
Step 5 of 7: shikimate kinase (EC 2.7.1.71). Genes: aroK (RS83_02968, A0A0F0L431)
  shikimate + ATP = 3-phosphoshikimate + ADP + H(+) [RHEA:13121]
Step 6 of 7: 3-phosphoshikimate 1-carboxyvinyltransferase (EC 2.5.1.19). Genes: aroA (RS83_03433, A0A0F0L5B2)
  3-phosphoshikimate + phosphoenolpyruvate = 5-O-(1-carboxyvinyl)-3-phosphoshikimate + phosphate [RHEA:21256]
Step 7 of 7: chorismate synthase (EC 4.2.3.5). Genes: aroC (RS83_02967, A0A0F0L414)
  5-O-(1-carboxyvinyl)-3-phosphoshikimate = chorismate + phosphate [RHEA:21020]
